Galactose metabolism - Auritidibacter sp. NML130574
KEGG pathway aul00052
Organism: Auritidibacter sp. NML130574 (Prokaryotes > Bacteria > Actinomycetota > Auritidibacter)
The steps and any description are KEGG's general ones. This genome's genes are matched to them by orthology.
Only part of this genome's gene assignments is listed here.
Class: Metabolism > Carbohydrate metabolism

## Reactions
- UDP-alpha-D-galactose <=> UDP-glucose. UDP-glucose <=> UDP-alpha-D-galactose (R00291, EC 5.1.3.2). Catalysed by UDP-glucose 4-epimerase: galE (DCC27_002085).
- D-Tagatose 6-phosphate <=> D-Tagatose 1,6-bisphosphate. D-Tagatose 6-phosphate + ATP <=> D-Tagatose 1,6-bisphosphate + ADP (R03236, EC 2.7.1.11). Catalysed by ATP-dependent phosphofructokinase / diphosphate-dependent phosphofructokinase: DCC27_000225.
- Sucrose => D-Glucose + D-Fructose. Sucrose + H2O <=> D-Fructose + D-Glucose (R00801, EC 3.2.1.20). Catalysed by alpha-glucosidase: DCC27_008355.
- D-Glucose 1-phosphate <=> UDP-glucose. UTP + D-Glucose 1-phosphate <=> Diphosphate + UDP-glucose (R00289, EC 2.7.7.9). Catalysed by UTP--glucose-1-phosphate uridylyltransferase: DCC27_008615.
